L-arginine biosynthesis in Paucilactobacillus oligofermentans DSM 15707 = LMG 22743

Class: Amino-acid biosynthesis. Proteins placed by automatic annotation (unreviewed entries).

Sub-pathway: carbamoyl phosphate from bicarbonate
Step 1 of 1: carbamoyl-phosphate synthase (glutamine-hydrolyzing) (EC 6.3.5.5). Genes: carA (FC70_GL001664, A0A0R1REL8), carA (FC70_GL000183, A0A0R1RPD0)
  hydrogencarbonate + L-glutamine + 2 ATP + H2O = carbamoyl phosphate + L-glutamate + 2 ADP + phosphate + 2 H(+) [RHEA:18633]
  L-glutamine + H2O = L-glutamate + NH4(+) [RHEA:15889]
Step 1 of 1: carbamoyl-phosphate synthase (glutamine-hydrolyzing) (EC 6.3.5.5); carbamoyl-phosphate synthase (ammonia) (EC 6.3.4.16). Genes: carB (FC70_GL000182, A0A0R1RLU9)
  hydrogencarbonate + L-glutamine + 2 ATP + H2O = carbamoyl phosphate + L-glutamate + 2 ADP + phosphate + 2 H(+) [RHEA:18633]
  hydrogencarbonate + NH4(+) + 2 ATP = carbamoyl phosphate + 2 ADP + phosphate + 2 H(+) [RHEA:18029]

Sub-pathway: L-arginine from L-ornithine and carbamoyl phosphate
Step 2 of 3: argininosuccinate synthase (EC 6.3.4.5). Genes: argG (FC70_GL000311, A0A0R1RKY6)
  L-citrulline + L-aspartate + ATP = 2-(N(omega)-L-arginino)succinate + AMP + diphosphate + H(+) [RHEA:10932]
Step 3 of 3: argininosuccinate lyase (EC 4.3.2.1). Genes: argH (FC70_GL000312, A0A0R1RMN4)
  2-(N(omega)-L-arginino)succinate = fumarate + L-arginine [RHEA:24020]

Not placed at a step:
Other members. Genes: argR (FC70_GL000586, A0A0R1RHK8), argR (FC70_GL001724, A0A0R1RJD1)
